Pyridoxal phosphate biosynthesis in Vulcanisaeta distributa DSM 14429

Genome GCF_000148385.1 (Crenarchaeota); 3 of 8 orthologous groups present.

- PdxB, 4-phosphoerythronate dehydrogenase (COG1052; EC 1.1.1.290): VDIS_RS10000 (WP_013337127.1, 341 aa)
- SNZ1, Pyridoxal 5'-phosphate synthase subunit PdxS (COG0214; EC 4.3.3.6): VDIS_RS02790 (WP_013335695.1, 341 aa)
- SNZ2, Pyridoxal 5'-phosphate synthase subunit PdxT (glutamine amidotransferase) (COG0311; EC 4.3.3.6): VDIS_RS02795 (WP_052885872.1, 204 aa)
Not found in this genome: dxs (COG1154), pdxA (COG1995), pdxJ (COG0854), pdxK (COG2240), pdxH (COG0259)
